# Lipid metabolism > phytosterol biosynthesis > plant sterol pathway > cyclopropylsterol isomerase (CPI)

Organism: Tarenaya hassleriana
Source: MapMan bin assignment (PLAZA 5.0)

Genes assigned to this bin (1):
- THA.LOC104803145

Identifier: 5.5.1.8
Parent bin: Lipid metabolism > phytosterol biosynthesis > plant sterol pathway
